Organism: Candidatus Photodesmus blepharonis. Proteins placed by automatic annotation (unreviewed entries).

Sub-pathway: glycine from L-serine
Step 1 of 1: glycine hydroxymethyltransferase (EC 2.1.2.1). Genes: glyA (CF67_01048, A0A084CPI6)
  (6R)-5,10-methylene-5,6,7,8-tetrahydrofolate + glycine + H2O = (6S)-5,6,7,8-tetrahydrofolate + L-serine [RHEA:15481]

Pathway: glycine biosynthesis (amino-acid biosynthesis) in Candidatus Photodesmus blepharonis.
